# Two-component system - Shewanella halifaxensis
KEGG pathway shl02020
Organism: Shewanella halifaxensis (Prokaryotes > Bacteria > other Gammaproteobacteria > Shewanella)
The steps and any description are KEGG's general ones. This genome's genes are matched to them by orthology.
Class: Environmental Information Processing > Signal transduction

## Interactions and regulation (reference wiring, genes placed by orthology)
* Key: -> activation, -| inhibition, => induced expression, =| repressed expression, --- binding, -+- dissociation, ..> indirect effect, -/- lost interaction, ... state change.
* Orthophosphate is linked to Shal_3058 [phoR] (relation type not given)
* Shal_3058 [phoR] -> Shal_3059 [phoB] (phosphorylation)
* Shal_3059 [phoB] => Shal_0699 [ALP]/Shal_1039 [ALP]
* Nitrate/Nitrite is linked to Shal_0175 [narX] and Shal_0885 [narQ] (relation type not given)
* Shal_0175 [narX] -> Shal_0174 [narL] (phosphorylation)
* Shal_0174 [narL] => Shal_0177 [narG]/Shal_3440 [narG]; Shal_0178 [narH]/Shal_3441 [narH]; Shal_0179 [narJ]/Shal_3442 [narJ]; Shal_0180 [narI]/Shal_3443 [narI]; Shal_0492 [fdnG]/Shal_0493 [fdnG]
* Shal_0885 [narQ] -> Shal_0884 [narP]; Shal_0174 [narL] (phosphorylation)
* Shal_0884 [narP] => Shal_0492 [fdnG]/Shal_0493 [fdnG]
* Magnesium cation is linked to Shal_2532 [phoQ]/Shal_3026 [phoQ] (relation type not given)
* Shal_2532 [phoQ]/Shal_3026 [phoQ] -> Shal_2531 [phoP]/Shal_3025 [phoP] (phosphorylation)
* Polymyxin B is linked to Shal_2532 [phoQ]/Shal_3026 [phoQ] (relation type not given)
* Potassium cation is linked to Shal_0239 [envZ] (relation type not given)
* Shal_0239 [envZ] -> Shal_0240 [ompR] (phosphorylation)
* Shal_0240 [ompR] => Shal_2065 [ompF]
* Shal_0337 [cpxA] -> Shal_0338 [cpxR]/Shal_2220 [cpxR] (phosphorylation)
* D-Glucose is linked to Shal_2949 [rcsF] (relation type not given)
* Shal_1234 [csrA] => Shal_1217 [barA]
* Shal_1217 [barA] -> Shal_2346 [uvrY] (phosphorylation)
* Trimethylamine N-oxide is linked to Shal_3417 [torS] (relation type not given)
* Shal_3417 [torS] -> Shal_3419 [torR] (phosphorylation)
* Shal_3419 [torR] => Shal_3414 [torC]; Shal_3415 [torA]; Shal_3416 [torD]
* Shal_3301 [glnD]/Shal_2983 [glnD] -> Shal_1143 [glnB]
* Shal_1143 [glnB] -> Shal_0342 [glnL]
* Shal_0342 [glnL] -> Shal_0341 [glnG] (phosphorylation)
* Shal_0341 [glnG] => Shal_0353 [glnA]/Shal_0995 [glnA]/Shal_3875 [glnA]
* Nitrogen is linked to Shal_0342 [glnL] (relation type not given)
* Shal_0774 [atoC] => Shal_2748 [ACAT] group (Shal_2748 [ACAT], Shal_2878 [ACAT], Shal_2132 [ACAT], Shal_2141 [ACAT], Shal_2122 [ACAT])
* Shal_3705 [rpoN] => Shal_0471 [pilA]
* the complex of Shal_1468 [cheA] + Shal_3953 [aer] group (Shal_3953 [aer], Shal_2428 [aer], Shal_0952 [mcp], Shal_0059 [mcp], Shal_1385 [mcp], Shal_0912 [mcp], Shal_1374 [mcp], Shal_1811 [mcp], Shal_2304 [mcp], Shal_3251 [mcp], Shal_3586 [mcp], Shal_3587 [mcp], Shal_4016 [mcp], Shal_2625 [mcp], Shal_2632 [mcp]) + Shal_1472 [cheW]/Shal_1473 [cheW] -> Shal_1466 [cheY]; Shal_1469 [cheB]; Shal_1425 [cheV]/Shal_2398 [cheV]/Shal_1546 [cheV] (phosphorylation)
* Shal_1469 [cheB] -| Shal_3953 [aer] group (demethylation)
* Shal_1426 [cheR] -> Shal_3953 [aer] group (methylation)
* Tetrathionate is linked to Shal_3128 [ttrS]/Shal_0408 [ttrS]/Shal_2062 [ttrS] (relation type not given)
* Shal_3128 [ttrS]/Shal_0408 [ttrS]/Shal_2062 [ttrS] -> Shal_3129 [ttrR]/Shal_2061 [ttrR] (phosphorylation)
* Shal_1444 [flrA] => Shal_1445 [flrB]
* Shal_1445 [flrB] -> Shal_1446 [flrC]/Shal_4237 [flrC] (phosphorylation)
* Shal_3705 [rpoN] => Shal_1445 [flrB]
* Shal_0611 [regB] -> Shal_0612 [regA] (phosphorylation)
* Shal_0612 [regA] => Shal_3630 [UQCRFS1]; Shal_3629 [CYTB]; Shal_3628 [CYC1]; Shal_2197 [ccoN]; Shal_2198 [ccoO]; Shal_2199 [ccoQ]; Shal_2200 [ccoP]; Shal_1381 [cydA]/Shal_1164 [cydA]; Shal_1382 [cydB]; Shal_1383 [cydX]
* Shal_1423 [flgM]/Shal_4245 [flgM] -| Shal_1465 [fliA]/Shal_4266 [fliA]

## Genes
* Shal_3058: PAS/PAC sensor signal transduction histidine kinase [K07636; EC 2.7.13.3]
* Shal_3059: two component transcriptional regulator, winged helix family [K07657]
* Shal_0699: Alkaline phosphatase [K01077; EC 3.1.3.1]
* Shal_1039: Alkaline phosphatase [K01077; EC 3.1.3.1]
* Shal_0874: Alkaline phosphatase [K01113; EC 3.1.3.1]
* Shal_3057: phosphate binding protein [K02040]
* Shal_4276: phosphate binding protein [K02040]
* Shal_2532: histidine kinase [K07637; EC 2.7.13.3]
* Shal_3026: histidine kinase [K07637; EC 2.7.13.3]
* Shal_2531: two component transcriptional regulator, winged helix family [K07660]
* Shal_3025: two component transcriptional regulator, winged helix family [K07660]
* Shal_0239: histidine kinase [K07638; EC 2.7.13.3]
* Shal_0240: two component transcriptional regulator, winged helix family [K07659]
* Shal_2065: porin Gram-negative type [K09476]
* Shal_0337: histidine kinase [K07640; EC 2.7.13.3]
* Shal_0338: two component transcriptional regulator, winged helix family [K07662]
* Shal_2220: two component transcriptional regulator, winged helix family [K07662]
* Shal_0855: efflux transporter, RND family, MFP subunit [K07799]
* Shal_0279: efflux transporter, RND family, MFP subunit [K07798]
* Shal_0278: heavy metal efflux pump, CzcA family [K07787]
* Shal_4260: flagellin domain protein [K02406]
* Shal_1439: flagellin domain protein [K02406]
* Shal_1438: flagellin domain protein [K02406]
* Shal_1465: RNA polymerase, sigma 28 subunit, FliA/WhiG [K02405]
* Shal_4266: RNA polymerase, sigma 28 subunit, FliA/WhiG [K02405]
* Shal_4267: MotA/TolQ/ExbB proton channel [K02556]
* Shal_3077: MotA/TolQ/ExbB proton channel [K02556]
* Shal_3417: Hpt sensor hybrid histidine kinase [K07647; EC 2.7.13.3]
* Shal_3419: two component transcriptional regulator, winged helix family [K07772]
* Shal_3414: trimethylamine-N-oxide reductase c-type cytochrome TorC [K03532]
* Shal_3415: trimethylamine-N-oxide reductase TorA [K07811; EC 1.7.2.3]
* Shal_3416: cytoplasmic chaperone TorD family protein [K03533]
* Shal_0786: two component transcriptional regulator, winged helix family [K07773]
* Shal_0252: cytochrome oxidase assembly [K02259; EC 1.17.99.9]
* Shal_0001: chromosomal replication initiator protein DnaA [K02313]
* Shal_0742: anaerobic c4-dicarboxylate antiporter, Dcu family [K07792]
* Shal_3267: Malate dehydrogenase (oxaloacetate-decarboxylating) [K00027; EC 1.1.1.38]
* Shal_0061: ABC transporter related [K09697; EC 7.2.2.4]
* Shal_0060: ABC-2 type transporter [K09696]
* Shal_0175: histidine kinase [K07673; EC 2.7.13.3]
* Shal_0174: two component transcriptional regulator, LuxR family [K07684]
* Shal_0885: histidine kinase [K07674; EC 2.7.13.3]
* Shal_0884: two component transcriptional regulator, LuxR family [K07685]
* Shal_0177: nitrate reductase, alpha subunit [K00370; EC 1.7.5.1, 1.7.99.-]
* Shal_3440: nitrate reductase, alpha subunit [K00370; EC 1.7.5.1, 1.7.99.-]
* Shal_0178: nitrate reductase, beta subunit [K00371; EC 1.7.5.1, 1.7.99.-]
* Shal_3441: nitrate reductase, beta subunit [K00371; EC 1.7.5.1, 1.7.99.-]
* Shal_0180: respiratory nitrate reductase, gamma subunit [K00374; EC 1.7.5.1, 1.7.99.-]
* Shal_3443: respiratory nitrate reductase, gamma subunit [K00374; EC 1.7.5.1, 1.7.99.-]
* Shal_0179: nitrate reductase molybdenum cofactor assembly chaperone [K00373]
* Shal_3442: nitrate reductase molybdenum cofactor assembly chaperone [K00373]
* Shal_0492: molybdopterin oxidoreductase Fe4S4 region [K08348; EC 1.17.5.3]
* Shal_0493: formate dehydrogenase, alpha subunit [K08348; EC 1.17.5.3]
* Shal_2949: lipoprotein, putative [K06080]
* Shal_1217: Hpt sensor hybrid histidine kinase [K07678; EC 2.7.13.3]
* Shal_2346: two component transcriptional regulator, LuxR family [K07689]
* Shal_1234: carbon storage regulator, CsrA [K03563]
* Shal_2040: beta-lactamase [K01467; EC 3.5.2.6]
* Shal_2881: P pilus assembly protein, chaperone PapD [K07346]
* Shal_2882: fimbrial biogenesis outer membrane usher protein [K07347]
* Shal_2285: hypothetical protein [K02651]
* Shal_2282: SAF domain protein [K02279]
* Shal_2281: type II and III secretion system protein [K02280]
* Shal_2276: Flp pilus assembly protein ATPase CpaE-like protein [K02282]
* Shal_2275: type II secretion system protein E [K02283; EC 7.4.2.8]
* Shal_2274: type II secretion system protein [K12510]
* Shal_2273: type II secretion system protein [K12511]
* Shal_3301: protein-P-II uridylyltransferase [K00990; EC 2.7.7.59]
* Shal_2983: UTP-GlnB uridylyltransferase, GlnD [K00990; EC 2.7.7.59]
* Shal_1143: nitrogen regulatory protein P-II [K04751]
* Shal_0342: signal transduction histidine kinase, nitrogen specific, NtrB [K07708; EC 2.7.13.3]
* Shal_0341: nitrogen metabolism transcriptional regulator, NtrC, Fis Family [K07712]
* Shal_0353: glutamine synthetase, type I [K01915; EC 6.3.1.2]
* Shal_0995: Glutamate--putrescine ligase [K01915; EC 6.3.1.2]
* Shal_3875: glutamine synthetase catalytic region [K01915; EC 6.3.1.2]
* Shal_0774: two component, sigma54 specific, transcriptional regulator, Fis family [K07714]
* Shal_2748: acetyl-CoA acetyltransferase [K00626; EC 2.3.1.9]
* Shal_2878: acetyl-CoA acetyltransferase [K00626; EC 2.3.1.9]
* Shal_2132: acetyl-CoA acetyltransferase [K00626; EC 2.3.1.9]
* Shal_2141: acetyl-CoA acetyltransferase [K00626; EC 2.3.1.9]
* Shal_2122: nonspecific lipid-transfer protein [K00626; EC 2.3.1.9]
* Shal_3705: RNA polymerase, sigma 54 subunit, RpoN [K03092]
* Shal_0471: prepilin peptidase dependent protein D [K02650]
* Shal_2263: Ni/Fe-hydrogenase, b-type cytochrome subunit [K03620]
* Shal_1426: MCP methyltransferase, CheR-type [K00575; EC 2.1.1.80]
* Shal_0952: methyl-accepting chemotaxis sensory transducer [K03406]
* Shal_0059: methyl-accepting chemotaxis sensory transducer [K03406]
* Shal_1385: methyl-accepting chemotaxis sensory transducer [K03406]
* Shal_0912: methyl-accepting chemotaxis sensory transducer [K03406]
* Shal_1374: methyl-accepting chemotaxis sensory transducer [K03406]
* Shal_1811: methyl-accepting chemotaxis sensory transducer [K03406]
* Shal_2304: methyl-accepting chemotaxis sensory transducer [K03406]
* Shal_3251: methyl-accepting chemotaxis sensory transducer [K03406]
* Shal_3586: methyl-accepting chemotaxis sensory transducer with Cache sensor [K03406]
* Shal_3587: methyl-accepting chemotaxis sensory transducer [K03406]
* Shal_4016: methyl-accepting chemotaxis sensory transducer [K03406]
* Shal_2625: methyl-accepting chemotaxis sensory transducer [K03406]
* Shal_2632: methyl-accepting chemotaxis sensory transducer with Cache sensor [K03406]
* Shal_3953: methyl-accepting chemotaxis sensory transducer with Pas/Pac sensor [K03776]
* Shal_2428: methyl-accepting chemotaxis sensory transducer with Pas/Pac sensor [K03776]
* Shal_1472: CheW protein [K03408]
* Shal_1473: CheW protein [K03408]
* Shal_1468: CheA signal transduction histidine kinase [K03407; EC 2.7.13.3]
* Shal_1466: response regulator receiver protein [K03413]
* Shal_1469: response regulator receiver modulated CheB methylesterase [K03412; EC 3.1.1.61, 3.5.1.44]
* Shal_1425: response regulator receiver modulated CheW protein [K03415]
* Shal_2398: response regulator receiver modulated CheW protein [K03415]
* Shal_1546: response regulator receiver modulated CheW protein [K03415]
* Shal_3128: histidine kinase [K13040; EC 2.7.13.3]
* Shal_0408: histidine kinase [K13040; EC 2.7.13.3]
* Shal_2062: histidine kinase [K13040; EC 2.7.13.3]
* Shal_3129: two component transcriptional regulator, LuxR family [K13041]
* Shal_2061: two component transcriptional regulator, LuxR family [K13041]
* Shal_1444: sigma54 specific transcriptional regulator, Fis family [K10941]
* Shal_1445: PAS/PAC sensor signal transduction histidine kinase [K10942; EC 2.7.13.3]
* Shal_1446: two component, sigma54 specific, transcriptional regulator, Fis family [K10943]
* Shal_4237: sigma54 specific transcriptional regulator, Fis family [K10943]
* Shal_1909: histidine kinase [K19691; EC 2.7.13.3]
* Shal_4003: histidine kinase [K19691; EC 2.7.13.3]
* Shal_3603: transcriptional regulator, Crp/Fnr family [K10914]
* Shal_2709: Glutaminase [K01425; EC 3.5.1.2]
* Shal_1157: Glutaminase [K01425; EC 3.5.1.2]
* Shal_0611: histidine kinase [K15011; EC 2.7.13.3]
* Shal_0612: two component transcriptional regulator, Fis family [K15012]
* Shal_3630: ubiquinol-cytochrome c reductase, iron-sulfur subunit [K00411; EC 7.1.1.8]
* Shal_3629: Cytochrome b/b6 domain [K00412]
* Shal_3628: cytochrome c1 [K00413]
* Shal_2197: cytochrome c oxidase, cbb3-type, subunit I [K00404; EC 7.1.1.9]
* Shal_2198: cytochrome c oxidase, cbb3-type, subunit II [K00405]
* Shal_2199: Cbb3-type cytochrome oxidase component [K00407]
* Shal_2200: cytochrome c oxidase, cbb3-type, subunit III [K00406]
* Shal_1381: cytochrome bd ubiquinol oxidase subunit I [K00425; EC 7.1.1.7]
* Shal_1164: cytochrome bd ubiquinol oxidase subunit I [K00425; EC 7.1.1.7]
* Shal_1382: cytochrome d ubiquinol oxidase, subunit II [K00426; EC 7.1.1.7]
* Shal_1383: cyd operon protein YbgT [K00424; EC 7.1.1.7]
* Shal_3657: type I secretion outer membrane protein, TolC family [K12340]
* Shal_1483: polysaccharide export protein [K01991]
* Shal_1512: polysaccharide export protein [K01991]
* Shal_1761: protein tyrosine phosphatase [K25307; EC 3.1.3.48]
* Shal_2562: histidine kinase [K20974; EC 2.7.13.3]
* Shal_1423: anti-sigma-28 factor, FlgM [K02398]
* Shal_4245: conserved hypothetical protein [K02398]
